LPS lipid A biosynthesis in Acetobacterium bakii

Class: Bacterial outer membrane biogenesis. Proteins placed by automatic annotation (unreviewed entries).

Member: glucosamine-1-phosphate N-acetyltransferase (EC 2.3.1.157); UDP-N-acetylglucosamine diphosphorylase (EC 2.7.7.23). Genes: glmU (AKG39_01785, A0A0L6U453)
  alpha-D-glucosamine 1-phosphate + acetyl-CoA = N-acetyl-alpha-D-glucosamine 1-phosphate + CoA + H(+) [RHEA:13725]
  N-acetyl-alpha-D-glucosamine 1-phosphate + UTP + H(+) = UDP-N-acetyl-alpha-D-glucosamine + diphosphate [RHEA:13509]
